Protoporphyrin-IX biosynthesis in Ophiobolus disseminans

Class: Porphyrin-containing compound metabolism. Proteins placed by automatic annotation (unreviewed entries).

Sub-pathway: 5-aminolevulinate from glycine
Step 1 of 1: 5-aminolevulinate synthase (EC 2.3.1.37). Genes: CC86DRAFT_335851 (A0A6A6ZDB4)
  succinyl-CoA + glycine + H(+) = 5-aminolevulinate + CO2 + CoA [RHEA:12921]

Sub-pathway: coproporphyrinogen-III from 5-aminolevulinate
Step 1 of 4: porphobilinogen synthase (EC 4.2.1.24). Genes: CC86DRAFT_376748 (A0A6A7ALR0)
  2 5-aminolevulinate = porphobilinogen + 2 H2O + H(+) [RHEA:24064]
Step 2 of 4: hydroxymethylbilane synthase (EC 2.5.1.61). Genes: CC86DRAFT_370769 (A0A6A6ZXY0)
  4 porphobilinogen + H2O = hydroxymethylbilane + 4 NH4(+) [RHEA:13185]
Step 4 of 4: uroporphyrinogen decarboxylase (EC 4.1.1.37). Genes: CC86DRAFT_366619 (A0A6A7AEV2)
  uroporphyrinogen III + 4 H(+) = coproporphyrinogen III + 4 CO2 [RHEA:19865]
  uroporphyrinogen I + 4 H(+) = coproporphyrinogen I + 4 CO2 [RHEA:31239]

Sub-pathway: protoporphyrin-IX from protoporphyrinogen-IX
Step 1 of 1: protoporphyrinogen oxidase (EC 1.3.3.4). Genes: CC86DRAFT_358555 (A0A6A6ZL71)
  protoporphyrinogen IX + 3 O2 = protoporphyrin IX + 3 H2O2 [RHEA:25576]

Not placed at a step:
Other members. Genes: CC86DRAFT_335114 (A0A6A6ZFN9), CC86DRAFT_29432 (A0A6A7A000)
